Galactose metabolism in Granulicella sibirica

Class: Carbohydrate metabolism. Proteins placed by automatic annotation (unreviewed entries).

Member: galactokinase (EC 2.7.1.6). Genes: galK (GRAN_4428, A0A4V1L5C9)
  alpha-D-galactose + ATP = alpha-D-galactose 1-phosphate + ADP + H(+) [RHEA:13553]
Member: UDP-glucose--hexose-1-phosphate uridylyltransferase (EC 2.7.7.12). Genes: GRAN_4429 (A0A4Q0SW37)
  alpha-D-galactose 1-phosphate + UDP-alpha-D-glucose = alpha-D-glucose 1-phosphate + UDP-alpha-D-galactose [RHEA:13989]
Member: UDP-glucose 4-epimerase (EC 5.1.3.2). Genes: GRAN_4159 (A0A4Q0SVF3)
  UDP-alpha-D-glucose = UDP-alpha-D-galactose [RHEA:22168]
